EMBL GEMs Dokdonella koreensis DS 123: Pentose phosphate pathway
Organism: Dokdonella koreensis DS 123
6 reactions and 5 genes.
The model file names no subsystems; reactions are grouped by the subsystem or pathway that their identifiers have in BiGG, VMH, KEGG or MetaCyc, so a group may be only a fragment of its pathway.

1. Sedoheptulose 1,7-bisphosphate D-glyceraldehyde-3-phosphate-lyase, EC 4.1.2.13
   Sedoheptulose 1,7-bisphosphate <=> Dihydroxyacetone phosphate + D-Erythrose 4-phosphate  (cytosol)
   Genes: WP_067648021.1

2. Transketolase, EC 2.2.1.1
   D-Erythrose 4-phosphate + D-Xylulose 5-phosphate <=> D-Fructose 6-phosphate + Glyceraldehyde 3-phosphate  (cytosol)
   Genes: WP_067644510.1

3. Transketolase, EC 2.2.1.1
   Alpha-D-Ribose 5-phosphate + D-Xylulose 5-phosphate <=> Glyceraldehyde 3-phosphate + Sedoheptulose 7-phosphate  (cytosol)
   Genes: WP_067644510.1

4. Glucose 6 phosphate isomerase, EC 5.3.1.9
   D-Glucose 6-phosphate <=> Beta D glucose 6 phosphate  (cytosol)
   Genes: WP_067648507.1

5. Ribose-5-phosphate isomerase, EC 5.3.1.6
   Alpha-D-Ribose 5-phosphate <=> D-Ribulose 5-phosphate  (cytosol)
   Genes: WP_067644793.1

6. Ribulose 5-phosphate 3-epimerase, EC 5.1.3.1
   D-Ribulose 5-phosphate <=> D-Xylulose 5-phosphate  (cytosol)
   Genes: WP_067645915.1

Genes: WP_067648021.1, WP_067648507.1, WP_067645915.1, WP_067644793.1, WP_067644510.1